Organism: Anabarilius grahami. Proteins placed by automatic annotation (unreviewed entries).

Member: cholesterol 7-desaturase (EC 1.14.19.21). Genes: DPX16_13117 (A0A3N0YMD9)
  cholesterol + NADPH + O2 + H(+) = 7-dehydrocholesterol + NADP(+) + 2 H2O [RHEA:45024]
  cholesterol + NADH + O2 + H(+) = 7-dehydrocholesterol + NAD(+) + 2 H2O [RHEA:51644]

Pathway: dafachronic acid biosynthesis (steroid hormone biosynthesis) in Anabarilius grahami.
